A KEGG organism pathway
Organism: Malassezia globosa (Eukaryotes > Fungi > Basidiomycetes > Malasseziomycetes)
Genes are placed on KEGG's reference pathway by orthology. The organism may not use every step.

Reaction sequence 1
1) D-Mannose => D-Mannose 6-phosphate. ATP + D-Mannose <=> ADP + D-Mannose 6-phosphate (R01326, EC 2.7.1.1). Catalysed by hexokinase: MGL_1289.
2) D-Mannose 6-phosphate <=> D-Mannose 1-phosphate (R01818, EC 5.4.2.8). Catalysed by phosphomannomutase: MGL_1880.
3) D-Mannose 1-phosphate => GDP-mannose. GTP + D-Mannose 1-phosphate <=> Diphosphate + GDP-mannose (R00885, EC 2.7.7.13). Catalysed by mannose-1-phosphate guanylyltransferase: MGL_0079.

Further reactions
- D-Fructose 6-phosphate <=> D-Mannose 6-phosphate. D-Mannose 6-phosphate <=> D-Fructose 6-phosphate (R00772, EC 5.3.1.8). Catalysed by mannose-6-phosphate isomerase: MGL_2334.
- D-Fructose => D-Fructose 6-phosphate. ATP + D-Fructose <=> ADP + D-Fructose 6-phosphate (R00760, EC 2.7.1.1). Catalysed by hexokinase: MGL_1289.
- D-Fructose 6-phosphate => D-Fructose 1,6-bisphosphate. ATP + D-Fructose 6-phosphate <=> ADP + D-Fructose 1,6-bisphosphate (R00756, EC 2.7.1.11). Catalysed by 6-phosphofructokinase 1: MGL_0801.
- D-Fructose 1,6-bisphosphate => D-Fructose 6-phosphate. D-Fructose 1,6-bisphosphate + H2O <=> D-Fructose 6-phosphate + Orthophosphate (R00762, EC 3.1.3.11). Catalysed by fructose-1,6-bisphosphatase I: MGL_0335.
- D-Fructose 1,6-bisphosphate <=> D-Glyceraldehyde 3-phosphate. D-Fructose 1,6-bisphosphate <=> Glycerone phosphate + D-Glyceraldehyde 3-phosphate (R01068, EC 4.1.2.13). Catalysed by fructose-bisphosphate aldolase, class II: MGL_2217.
- D-Glyceraldehyde 3-phosphate <=> Glycerone phosphate (R01015, EC 5.3.1.1). Catalysed by triosephosphate isomerase (TIM): MGL_0647.
- beta-D-Fructose 2,6-bisphosphate => D-Fructose 6-phosphate. beta-D-Fructose 2,6-bisphosphate + H2O <=> D-Fructose 6-phosphate + Orthophosphate (R00763, EC 3.1.3.46). Catalysed by 6-phosphofructo-2-kinase / fructose-2,6-biphosphatase 4: MGL_0717.
- D-Fructose 1-phosphate <=> Glycerone phosphate + D-Glyceraldehyde (R02568, EC 4.1.2.13). Catalysed by fructose-bisphosphate aldolase, class II: MGL_2217.
- D-Glyceraldehyde => D-Glyceraldehyde 3-phosphate. ATP + D-Glyceraldehyde <=> ADP + D-Glyceraldehyde 3-phosphate (R01059, EC 2.7.1.28). Catalysed by triose/dihydroxyacetone kinase / FAD-AMP lyase (cyclizing): MGL_0770.
- L-Sorbose => D-Sorbitol. D-Sorbitol + NADP+ <=> L-Sorbose + NADPH + H+ (R07346, EC 1.1.1.289). Catalysed by sorbose reductase: MGL_3023.

Compounds on the reference map, across all species
D-Fructose 6-phosphate; D-Fructose; GDP-mannose; Glycerone phosphate; D-Glyceraldehyde 3-phosphate; D-Mannose; (S)-Lactate; L-Sorbose; alpha-D-Glucose; D-Mannose 6-phosphate; GDP-L-fucose; D-Fructose 1,6-bisphosphate; Mannitol; (S)-Lactaldehyde; Mannan; L-Rhamnose; D-Glyceraldehyde; D-Mannose 1-phosphate; D-Mannitol 1-phosphate; beta-D-Fructose 2,6-bisphosphate; D-Sorbitol; L-Rhamnulose; GDP-D-mannuronate; L-Fucose; D-Fructose 1-phosphate; Sorbitol 6-phosphate; L-Fuculose 1-phosphate; L-Rhamnulose 1-phosphate; GDP-4-dehydro-6-deoxy-D-mannose; Fructan; D-Allose; L-Fuconate; L-Fuculose; (Alginate)n; L-Rhamnonate; L-Rhamnofuranose; 1,4-beta-D-Mannan; Sorbose 1-phosphate; D-Allose 6-phosphate; GDP-6-deoxy-D-talose; L-Fucose 1-phosphate; L-Rhamnono-1,4-lactone; GDP-6-deoxy-D-mannose; beta-D-Fructose 2-phosphate; 2-Dehydro-3-deoxy-L-fuconate; 2-Dehydro-3-deoxy-L-rhamnonate; (beta-D-Mannuronate)n; Oligouronide with 4-deoxy-alpha-L-erythro-hex-4-enopyranuronosyl group; ADP-mannose; 2-(alpha-D-Mannosyl)-3-phosphoglycerate; 2-O-(alpha-D-Mannosyl)-D-glycerate; L-Fucono-1,5-lactone; D-Allulose 6-phosphate; 2,4-Diketo-3-deoxy-L-fuconate; beta-L-Fucopyranose

The pathway described above: Fructose and mannose metabolism - Malassezia globosa
KEGG pathway mgl00051
Class: Metabolism > Carbohydrate metabolism

Modules complete in this genome
- GDP-Man biosynthesis, Man => GDP-Man (M01015)
- GDP-Man biosynthesis, Fru-6P => GDP-Man (M01000)

Related pathways
- Glycolysis / Gluconeogenesis; Galactose metabolism; Ascorbate and aldarate metabolism; N-Glycan biosynthesis; Amino sugar and nucleotide sugar metabolism; Pyruvate metabolism
